Lysine degradation - Croceicoccus marinus
KEGG pathway cman00310
Organism: Croceicoccus marinus (Prokaryotes > Bacteria > Alphaproteobacteria > Croceicoccus)
Derived from the reference map by orthology, which does not show that the pathway is active here.
Class: Metabolism > Amino acid metabolism

Reactions:
5-Oxopentanoate <=> Glutarate. 5-Oxopentanoate + NAD+ + H2O <=> Glutarate + NADH + H+ (R02401, EC 1.2.1.20). Catalysed by succinate-semialdehyde dehydrogenase / glutarate-semialdehyde dehydrogenase: gabD (A9D14_16810).
Glutaryl-CoA => Crotonoyl-CoA. Glutaryl-CoA + Electron-transferring flavoprotein <=> Crotonoyl-CoA + Reduced electron-transferring flavoprotein + CO2 (R02488, EC 1.3.8.6). Catalysed by glutaryl-CoA dehydrogenase: A9D14_03895.
Crotonoyl-CoA => (S)-3-Hydroxybutanoyl-CoA. (S)-3-Hydroxybutanoyl-CoA <=> Crotonoyl-CoA + H2O (R03026, EC 4.2.1.17). Catalysed by enoyl-CoA hydratase: A9D14_07595; 3-hydroxyacyl-CoA dehydrogenase / enoyl-CoA hydratase / 3-hydroxybutyryl-CoA epimerase: A9D14_15040, A9D14_17085.
(S)-3-Hydroxybutanoyl-CoA <=> Acetoacetyl-CoA. (S)-3-Hydroxybutanoyl-CoA + NAD+ <=> Acetoacetyl-CoA + NADH + H+ (R01975, EC 1.1.1.35). Catalysed by 3-hydroxyacyl-CoA dehydrogenase / enoyl-CoA hydratase / 3-hydroxybutyryl-CoA epimerase: A9D14_15040, A9D14_17085.
Acetoacetyl-CoA => Acetyl-CoA. 2 Acetyl-CoA <=> CoA + Acetoacetyl-CoA (R00238, EC 2.3.1.16, 2.3.1.9). Catalysed by acetyl-CoA C-acetyltransferase: A9D14_10100, A9D14_15035, A9D14_16180, A9D14_16275, A9D14_17080, A9D14_16220.
[Dihydrolipoyllysine-residue succinyltransferase] S-glutaryldihydrolipoyllysine => Glutaryl-CoA. Glutaryl-CoA + Enzyme N6-(dihydrolipoyl)lysine <=> CoA + [Dihydrolipoyllysine-residue succinyltransferase] S-glutaryldihydrolipoyllysine (R02571, EC 2.3.1.61). Catalysed by 2-oxoglutarate dehydrogenase E2 component (dihydrolipoamide succinyltransferase): A9D14_04215.
Enzyme N6-(dihydrolipoyl)lysine => Enzyme N6-(lipoyl)lysine. Enzyme N6-(dihydrolipoyl)lysine + NAD+ <=> Enzyme N6-(lipoyl)lysine + NADH + H+ (R07618, EC 1.8.1.4). Catalysed by dihydrolipoyl dehydrogenase: A9D14_04210, A9D14_07630.
4-Trimethylammoniobutanal => 4-Trimethylammoniobutanoate. 4-Trimethylammoniobutanal + NAD+ + H2O <=> 4-Trimethylammoniobutanoate + NADH + H+ (R03283, EC 1.2.1.3). Catalysed by aldehyde dehydrogenase (NAD+): A9D14_14490.
